Chromatin organisation > DNA methylation > ROS1-mediated DNA demethylation > regulatory factor (MEM1)
Carpinus fangiana, MapMan bin assignment (PLAZA 5.0)

Identifier: 12.5.3.3
Parent bin: Chromatin organisation > DNA methylation > ROS1-mediated DNA demethylation

Genes assigned to this bin (1):
- Cfa019839
